Tetrahydrofolate biosynthesis in Octopus sinensis

Class: Cofactor biosynthesis. Proteins placed by automatic annotation (unreviewed entries).

Sub-pathway: 5,6,7,8-tetrahydrofolate from 7,8-dihydrofolate
Step 1 of 1: dihydrofolate reductase (EC 1.5.1.3). Genes: LOC115216520 (A0A6P7SUA9)
  (6S)-5,6,7,8-tetrahydrofolate + NADP(+) = 7,8-dihydrofolate + NADPH + H(+) [RHEA:15009]
